A KEGG organism pathway
Organism: Oceanotoga sp. DSM 15011 (Prokaryotes > Bacteria > Thermotogota > Oceanotoga)
Projected from a reference pathway through KEGG orthologs, so not all of it need apply to this organism.
Only part of this genome's gene assignments is listed here.

Reactions
- Pantetheine 4'-phosphate <=> Dephospho-CoA. ATP + Pantetheine 4'-phosphate <=> Diphosphate + Dephospho-CoA (R03035, EC 2.7.7.3). Catalysed by pantetheine-phosphate adenylyltransferase: coaD (OF820_13075).
- 3-Aminopropanal => beta-Alanine. 3-Aminopropanal + NAD+ + H2O <=> beta-Alanine + NADH + H+ (R00904, EC 1.2.1.3). Catalysed by aldehyde dehydrogenase (NAD+): OF820_07050.
- CoA + Apo-[acyl-carrier protein] => Acyl-carrier protein + Adenosine 3',5'-bisphosphate. CoA + Apo-[acyl-carrier protein] <=> Adenosine 3',5'-bisphosphate + Acyl-carrier protein (R01625, EC 2.7.8.7). Catalysed by holo-[acyl-carrier protein] synthase: acpS (OF820_03060).

This pathway is Pantothenate and CoA biosynthesis - Oceanotoga sp. DSM 15011.
KEGG pathway ocs00770
Class: Metabolism > Metabolism of cofactors and vitamins
